Glutathione biosynthesis in Steinernema carpocapsae

Class: Sulfur metabolism. Proteins placed by automatic annotation (unreviewed entries).

Sub-pathway: glutathione from L-cysteine and L-glutamate
Step 1 of 2: glutamate--cysteine ligase (EC 6.3.2.2). Genes: L596_030833 (A0A4U5LN88)
  L-cysteine + L-glutamate + ATP = gamma-L-glutamyl-L-cysteine + ADP + phosphate + H(+) [RHEA:13285]

Not placed at a step:
Other members. Genes: L596_003754 (A0A4U8UUM2)
